Organism: Dianthus caryophyllus
Source: PlantRegMap
Method: promoter scan with the factor's binding motif, no further support

Genes with the motif in their promoter (477):
Dca10456, Dca10663, Dca10664, Dca10807, Dca10988, Dca11118, Dca11243, Dca11280, Dca11313, Dca11430, Dca11463, Dca11587, Dca11623, Dca11629, Dca11811, Dca11909, Dca11943, Dca12209, Dca1232, Dca12809, Dca13206, Dca13251, Dca13858, Dca13886, Dca13898,
Dca14061, Dca14080, Dca14142, Dca14293, Dca14336, Dca14474, Dca14616, Dca14762, Dca15000, Dca15043, Dca15150, Dca15356, Dca15487, Dca15490, Dca15623, Dca15664, Dca15825, Dca16042, Dca16071, Dca16257, Dca163, Dca16510, Dca16908, Dca16915, Dca1693,
Dca16942, Dca1698, Dca17045, Dca17471, Dca17473, Dca17695, Dca17814, Dca17848, Dca17869, Dca18031, Dca1815, Dca18193, Dca18231, Dca18348, Dca1837, Dca1843, Dca18637, Dca18715, Dca18745, Dca18753, Dca18841, Dca18891, Dca19131, Dca19216, Dca19386,
Dca19492, Dca19577, Dca19581, Dca19650, Dca19744, Dca19790, Dca19924, Dca20049, Dca20051, Dca20177, Dca20305, Dca20522, Dca20660, Dca20728, Dca20798, Dca20876, Dca20907, Dca20919, Dca21480, Dca21683, Dca22160, Dca22289, Dca224, Dca22417, Dca22450,
Dca22586, Dca22612, Dca22626, Dca22862, Dca23002, Dca23190, Dca23221, Dca23358, Dca23471, Dca23600, Dca2363, Dca23834, Dca23895, Dca24031, Dca24067, Dca24734, Dca2477, Dca24929, Dca25, Dca25088, Dca25147, Dca25164, Dca25454, Dca25477, Dca25763,
Dca25808, Dca25868, Dca26011, Dca26141, Dca26193, Dca26204, Dca26545, Dca26946, Dca26947, Dca26961, Dca26971, Dca27061, Dca27153, Dca27184, Dca27502, Dca27543, Dca27614, Dca27630, Dca27824, Dca27852, Dca27918, Dca27963, Dca28032, Dca28033, Dca28137,
Dca28539, Dca28560, Dca28703, Dca28763, Dca28830, Dca28859, Dca29040, Dca29132, Dca2919, Dca2921, Dca29210, Dca29271, Dca29392, Dca29443, Dca29525, Dca29769, Dca29863, Dca2996, Dca30397, Dca30443, Dca30595, Dca30721, Dca30898, Dca31025, Dca31102,
Dca31136, Dca31317, Dca31318, Dca31320, Dca31329, Dca31565, Dca31601, Dca31604, Dca31662, Dca3180, Dca31802, Dca31934, Dca32248, Dca32366, Dca32588, Dca327, Dca33003, Dca33033, Dca33437, Dca33698, Dca33791, Dca33816, Dca33838, Dca34001, Dca34227,
Dca34576, Dca3465, Dca34719, Dca3478, Dca34799, Dca34943, Dca35, Dca35005, Dca35111, Dca35143, Dca35168, Dca3530, Dca35315, Dca35329, Dca35384, Dca35578, Dca35837, Dca35874, Dca35949, Dca36015, Dca36083, Dca36421, Dca36446, Dca36483, Dca36485,
Dca36682, Dca36763, Dca36836, Dca36855, Dca36862, Dca36899, Dca36900, Dca37060, Dca37082, Dca37146, Dca37250, Dca3768, Dca37682, Dca37835, Dca38300, Dca38390, Dca38745, Dca38832, Dca3892, Dca38992, Dca38993, Dca39082, Dca39206, Dca39253, Dca39254,
Dca39256, Dca3932, Dca39346, Dca39381, Dca39446, Dca39490, Dca39621, Dca39779, Dca39983, Dca40111, Dca40188, Dca40732, Dca4085, Dca40861, Dca41008, Dca41030, Dca41335, Dca41439, Dca41460, Dca41494, Dca41505, Dca41531, Dca41711, Dca41775, Dca41844,
Dca41961, Dca42071, Dca42351, Dca42897, Dca43064, Dca43085, Dca43173, Dca43278, Dca43357, Dca43420, Dca43478, Dca43485, Dca43560, Dca43639, Dca43685, Dca43694, Dca43932, Dca43939, Dca44076, Dca4415, Dca44335, Dca4458, Dca45301, Dca45464, Dca45481,
Dca45793, Dca45846, Dca46503, Dca46799, Dca46818, Dca46864, Dca47027, Dca47169, Dca47399, Dca47719, Dca47736, Dca47814, Dca47877, Dca48151, Dca48337, Dca4842, Dca48571, Dca48821, Dca4920, Dca49216, Dca49267, Dca493, Dca4930, Dca49374, Dca49520,
Dca49542, Dca49580, Dca49592, Dca49609, Dca49686, Dca50078, Dca50359, Dca50396, Dca50403, Dca50480, Dca50588, Dca50593, Dca50676, Dca50690, Dca50695, Dca50740, Dca50758, Dca50814, Dca51136, Dca51262, Dca51401, Dca51438, Dca51470, Dca51594, Dca5193,
Dca52, Dca52028, Dca521, Dca52194, Dca52551, Dca5256, Dca52626, Dca52730, Dca52911, Dca52917, Dca53102, Dca53562, Dca53804, Dca53863, Dca53916, Dca54056, Dca54206, Dca54270, Dca545, Dca54693, Dca54786, Dca54975, Dca5516, Dca55240, Dca55355,
Dca55358, Dca5537, Dca55591, Dca5570, Dca55725, Dca55763, Dca55952, Dca56020, Dca56097, Dca56150, Dca56160, Dca56293, Dca56369, Dca56410, Dca56444, Dca56593, Dca56641, Dca56736, Dca56836, Dca56953, Dca5698, Dca57024, Dca57063, Dca57238, Dca57240,
Dca57556, Dca57561, Dca57729, Dca57938, Dca57965, Dca58028, Dca58083, Dca58422, Dca58435, Dca58693, Dca5887, Dca58894, Dca59166, Dca59443, Dca59464, Dca59678, Dca59697, Dca59779, Dca60077, Dca6022, Dca60282, Dca60492, Dca60680, Dca60828, Dca60970,
Dca60974, Dca61014, Dca61159, Dca61174, Dca61216, Dca61260, Dca61267, Dca61270, Dca61282, Dca61296, Dca6133, Dca61346, Dca61518, Dca61656, Dca6170, Dca62107, Dca62198, Dca62398, Dca62409, Dca6257, Dca62572, Dca6383, Dca643, Dca6593, Dca7116,
Dca7443, Dca7639, Dca7699, Dca771, Dca8033, Dca8084, Dca8179, Dca8193, Dca8248, Dca8276, Dca8317, Dca8323, Dca8550, Dca8642, Dca8643, Dca869, Dca8773, Dca8902, Dca902, Dca9183, Dca9249, Dca9423, Dca9481, Dca9517, Dca9546,
Dca9551, Dca9773

Regulon: Dca41643 targets
